1-deoxy-D-xylulose 5-phosphate biosynthesis in Providencia rustigianii DSM 4541

Class: Metabolic intermediate biosynthesis. Proteins placed by automatic annotation (unreviewed entries).

Sub-pathway: 1-deoxy-D-xylulose 5-phosphate from D-glyceraldehyde 3-phosphate and pyruvate
Step 1 of 1: 1-deoxy-D-xylulose-5-phosphate synthase (EC 2.2.1.7). Genes: dxs (PROVRUST_07778, D1P6B2)
  D-glyceraldehyde 3-phosphate + pyruvate + H(+) = 1-deoxy-D-xylulose 5-phosphate + CO2 [RHEA:12605]
